Organism: Afipia broomeae ATCC 49717. Proteins placed by automatic annotation (unreviewed entries).

Sub-pathway: 1-deoxy-D-xylulose 5-phosphate from D-glyceraldehyde 3-phosphate and pyruvate
Step 1 of 1: 1-deoxy-D-xylulose-5-phosphate synthase (EC 2.2.1.7). Genes: dxs (HMPREF9695_00399, K8PFA8), dxs (HMPREF9695_01045, K8PUA9)
  D-glyceraldehyde 3-phosphate + pyruvate + H(+) = 1-deoxy-D-xylulose 5-phosphate + CO2 [RHEA:12605]

Pathway: 1-deoxy-D-xylulose 5-phosphate biosynthesis (metabolic intermediate biosynthesis) in Afipia broomeae ATCC 49717.
